Glycolysis in Schleiferilactobacillus harbinensis NSMJ42

Genome GCF_008694105.1 (Bacilli); 9 of 18 orthologous groups present.

- Pgi, Glucose-6-phosphate isomerase (COG0166; EC 5.3.1.9): FMM01_RS03175 (WP_150391650.1, 448 aa)
  alpha-D-glucose 6-phosphate = beta-D-fructose 6-phosphate
- PfkA, 6-phosphofructokinase, ATP- or PPi-dependent (COG0205; EC 2.7.1.11;EC 2.7.1.90): FMM01_RS03960 (WP_027827377.1, 319 aa)
  beta-D-fructose 6-phosphate + ATP = beta-D-fructose 1,6-bisphosphate + ADP + H(+); beta-D-fructose 6-phosphate + diphosphate = beta-D-fructose 1,6-bisphosphate + phosphate + H(+)
- RbsK, 6-phosphofructokinase, ribokinase family (COG0524; EC 2.7.1.11): FMM01_RS07160 (WP_150392044.1, 308 aa), FMM01_RS08760 (WP_150392253.1, 339 aa), FMM01_RS09935 (WP_027828859.1, 318 aa)
  beta-D-fructose 6-phosphate + ATP = beta-D-fructose 1,6-bisphosphate + ADP + H(+)
- TpiA, Triosephosphate isomerase (COG0149; EC 5.3.1.1): FMM01_RS01570 (WP_027827505.1, 251 aa)
  D-glyceraldehyde 3-phosphate = dihydroxyacetone phosphate
- GapA, Glyceraldehyde-3-phosphate dehydrogenase (COG0057; EC 1.2.1.12): FMM01_RS01560 (WP_027827507.1, 340 aa), FMM01_RS10840 (WP_150392521.1, 340 aa)
  D-glyceraldehyde 3-phosphate + phosphate + NAD(+) = (2R)-3-phospho-glyceroyl phosphate + NADH + H(+)
- Pgk, 3-phosphoglycerate kinase (COG0126; EC 2.7.2.3): FMM01_RS01565 (WP_027827506.1, 403 aa)
  (2R)-3-phosphoglycerate + ATP = (2R)-3-phospho-glyceroyl phosphate + ADP
- GpmA, Phosphoglycerate mutase, BPG-dependent (COG0588; EC 5.4.2.11): FMM01_RS06370 (WP_150391950.1, 223 aa), FMM01_RS07205 (WP_027829176.1, 229 aa)
  (2R)-2-phosphoglycerate = (2R)-3-phosphoglycerate
- Eno, Enolase (COG0148; EC 4.2.1.11): FMM01_RS01575 (WP_027827504.1, 430 aa), FMM01_RS08920 (WP_150392269.1, 426 aa)
  (2R)-2-phosphoglycerate = phosphoenolpyruvate + H2O
- PykF, Pyruvate kinase (COG0469; EC 2.7.1.40): FMM01_RS03965 (WP_027827378.1, 589 aa), FMM01_RS08330 (WP_027829717.1, 477 aa)
  pyruvate + ATP = phosphoenolpyruvate + ADP + H(+)
Not found in this genome: Glk (COG0837), Hxk (COG5026), OxdD (COG2140), Pfk2 (COG4809), Fba (COG0191), Fba1 (COG3588), FbaB (COG1830), GpmI (COG0696), ApgM (COG3635)
